1,4-dihydroxy-2-naphthoate biosynthesis in Flavobacterium degerlachei

Class: Quinol/quinone metabolism. Proteins placed by automatic annotation (unreviewed entries).

Sub-pathway: 1,4-dihydroxy-2-naphthoate from chorismate
Step 2 of 7: 2-succinyl-5-enolpyruvyl-6-hydroxy-3-cyclohexene-1-carboxylic-acid synthase (EC 2.2.1.9). Genes: menD (SAMN05444338_11039, A0A1H3BM88)
  isochorismate + 2-oxoglutarate + H(+) = 5-enolpyruvoyl-6-hydroxy-2-succinyl-cyclohex-3-ene-1-carboxylate + CO2 [RHEA:25593]
Step 6 of 7: 1,4-dihydroxy-2-naphthoyl-CoA synthase (EC 4.1.3.36). Genes: menB (SAMN05444338_11047, A0A1H3BL49)
  2-succinylbenzoyl-CoA + H(+) = 1,4-dihydroxy-2-naphthoyl-CoA + H2O [RHEA:26562]
